One subsystem of EMBL GEMs Kitasatospora mediocidica KCTC 9733, a genome-scale metabolic model of Kitasatospora mediocidica KCTC 9733: 5 reactions and 7 genes.
The model file names no subsystems; reactions are grouped by the subsystem or pathway that their identifiers have in BiGG, VMH, KEGG or MetaCyc, so a group may be only a fragment of its pathway.

1. Aldehyde dehydrogenase  formaldehyde  NAD, EC 1.2.1.46
   Formaldehyde + H2O + NAD+ => Formate + 2 H+ + NADH  (cytosol)
   Genes: WP_035798553.1 or WP_035805258.1 or WP_035805391.1 or WP_035805692.1 or WP_083975214.1

2. FORMCOAL
   ATP + CoA + Formate => AMP + Formyl-CoA + Diphosphate  (cytosol)

3. Formyl coa hydrolase, EC 3.1.2.10
   Formyl-CoA + H2O => CoA + Formate + H+  (cytosol)
   Genes: WP_035796002.1

4. BMNMSHS
   Mycothiol (reduced) + Bimane => 2 H+ + Bimane conjugated mycothiol (mtb)  (cytosol)

5. Cys-1D-myo-inositol 2-deoxy-D-glucopyranoside synthase
   ATP + L-Cysteine + 1D-myo-inositol 2-deoxy-D-glucopyranoside => AMP + 2 H+ + Diphosphate + Cys-1D-myo-inositol 2-deoxy-D-glucopyranoside  (cytosol)
   Genes: WP_035804818.1

Subsystem: Redox Metabolism